Pentose phosphate pathway in Coccidioides immitis (strain RS)
Subsystem of Path2Models BMID000000141846, a genome-scale metabolic model of Coccidioides immitis (strain RS). It holds 21 reactions and 22 genes.
The model assigns no subsystems; reactions are grouped by the KEGG pathway of their KEGG reaction, so a group may be only a fragment of its pathway. Arrows are two-way because the pipeline did not curate directions.

reaction | equation | compartment | EC | gene rule | PMID
D-fructose-1,6-bisphosphate D-glyceraldehyde-3-phosphate-lyase (glycerone-phosphate-forming) | D-fructofuranose 1,6-bisphosphate(4-) ⇌ D-glyceraldehyde 3-phosphate + glycerone phosphate | intracellular | 4.1.2.13 | CIMG_03654 or CIMG_05755 | -
2-deoxy-D-ribose-5-phosphate acetaldehyde-lyase (D-glyceraldehyde-3-phosphate-forming) | D-glyceraldehyde 3-phosphate + acetaldehyde ⇌ 2-deoxy-D-ribofuranose 5-phosphate(2-) | intracellular | 4.1.2.4 | CIMG_00461 | -
R02750 | H(+) + 2-deoxy-D-ribofuranose 5-phosphate(2-) + ADP ⇌ ATP + Deoxyribose | intracellular | 2.7.1.15 | CIMG_06461 | -
Sedoheptulose-7-phosphate:D-glyceraldehyde-3-phosphate glycolaldehyde transferase | sedoheptulose 7-phosphate(2-) + D-glyceraldehyde 3-phosphate ⇌ D-xylulose 5-phosphate(2-) + D-ribose 5-phosphate | intracellular | 2.2.1.1 | CIMG_09601 | -
ATP:D-ribose-5-phosphate diphosphotransferase | H(+) + AMP + 5-phosphoribosyl diphosphate ⇌ ATP + D-ribose 5-phosphate | intracellular | 2.7.6.1 | CIMG_01481 or CIMG_05468 | -
ATP:D-ribose 5-phosphotransferase | H(+) + ADP + D-ribose 5-phosphate ⇌ ATP + beta-D-ribose | intracellular | 2.7.1.15 | CIMG_06461 | -
D-ribose-5-phosphate aldose-ketose-isomerase | D-ribulose 5-phosphate(2-) ⇌ D-ribose 5-phosphate | intracellular | 5.3.1.20, 5.3.1.6 | CIMG_07932 or CIMG_09662 | -
D-Ribose 1,5-phosphomutase | alpha-D-ribose 1-phosphate(2-) ⇌ D-ribose 5-phosphate | intracellular | 5.4.2.2, 5.4.2.7 | CIMG_03640 or CIMG_05512 | -
D-Ribulose-5-phosphate 3-epimerase | D-xylulose 5-phosphate(2-) ⇌ D-ribulose 5-phosphate(2-) | intracellular | 5.1.3.1 | CIMG_01413 | -
6-phospho-D-gluconate:NADP+ 2-oxidoreductase (decarboxylating) | CO(2) + D-ribulose 5-phosphate(2-) + NADPH ⇌ 6-phosphonatooxy-D-gluconate + NADP(+) | intracellular | 1.1.1.-, 1.1.1.44 | CIMG_01153 | -
6-Phospho-D-glucono-1,5-lactone lactonohydrolase | H2O + 6-O-phosphono-D-glucono-1,5-lactone ⇌ H(+) + 6-phosphonatooxy-D-gluconate | intracellular | 3.1.1.31 | CIMG_04852 | -
ATP:D-Gluconate 6-phosphotransferase | H(+) + 6-phosphonatooxy-D-gluconate + ADP ⇌ ATP + D-gluconate | intracellular | 2.7.1.12 | CIMG_01633 | -
D-Glucono-1,5-lactone lactonohydrolase | H2O + D-glucono-1,5-lactone ⇌ H(+) + D-gluconate | intracellular | 3.1.1.17 | CIMG_06231 | -
D-glucose-6-phosphate:NADP+ 1-oxidoreductase | H(+) + 6-O-phosphono-D-glucono-1,5-lactone + NADPH ⇌ NADP(+) + beta-D-glucose 6-phosphate(2-) | intracellular | 1.1.1.49 | CIMG_07661 | -
alpha-D-Glucose 6-phosphate ketol-isomerase | alpha-D-glucose 6-phosphate(2-) ⇌ beta-D-glucose 6-phosphate(2-) | intracellular | 5.1.3.15, 5.3.1.9 | CIMG_07844 or CIMG_08305 | -
D-Fructose 6-phosphate:D-glyceraldehyde-3-phosphate glycolaldehyde transferase | D-xylulose 5-phosphate(2-) + D-erythrose 4-phosphate(2-) ⇌ D-glyceraldehyde 3-phosphate + beta-D-fructofuranose 6-phosphate(2-) | intracellular | 2.2.1.1 | CIMG_09601 | -
sedoheptulose-7-phosphate:D-glyceraldehyde-3-phosphate glyceronetransferase | D-erythrose 4-phosphate(2-) + beta-D-fructofuranose 6-phosphate(2-) ⇌ sedoheptulose 7-phosphate(2-) + D-glyceraldehyde 3-phosphate | intracellular | 2.2.1.2 | CIMG_06675 | -
ATP:D-fructose-6-phosphate 1-phosphotransferase | H(+) + D-fructofuranose 1,6-bisphosphate(4-) + ADP ⇌ ATP + beta-D-fructofuranose 6-phosphate(2-) | intracellular | 2.7.1.11 | CIMG_08879 or CIMG_01546 | -
D-Fructose-1,6-bisphosphate 1-phosphohydrolase | H2O + D-fructofuranose 1,6-bisphosphate(4-) ⇌ beta-D-fructofuranose 6-phosphate(2-) + phosphate | intracellular | 3.1.3.11 | CIMG_01546 or CIMG_08879 | -
alpha-D-Glucose 6-phosphate ketol-isomerase | beta-D-fructofuranose 6-phosphate(2-) ⇌ alpha-D-glucose 6-phosphate(2-) | intracellular | 5.3.1.9 | CIMG_07844 | -
ADP:D-fructose-6-phosphate 1-phosphotransferase | H(+) + AMP + D-fructofuranose 1,6-bisphosphate(4-) ⇌ ADP + beta-D-fructofuranose 6-phosphate(2-) | intracellular | 2.7.1.146 | CIMG_01546 or CIMG_08879 | -